Organism: Solanum tuberosum
Source: MapMan bin assignment (Mercator4 v7, UniTato)

Regulatory protein *(ELF1) (4):
Soltu.DM.02G016790, Soltu.DM.10G004770, Sotub09g012520, Sotub09g012540

PAF1C initiation and complex (7):
Soltu.DM.03G035770, Soltu.DM.03G029360, Soltu.DM.02G017990, Soltu.DM.12G025980, Soltu.DM.07G012480, Soltu.DM.07G012200, Soltu.DM.06G015090

ELONGATOR complex (7):
Soltu.DM.03G024300, Soltu.DM.02G025980, Soltu.DM.06G001430, Soltu.DM.12G026600, Soltu.DM.05G025200, Soltu.DM.11G002680, Soltu.DM.08G004650

SPT4-SPT5 complex (2):
Soltu.DM.04G004660 Soltu.DM.04G025700

SPT6-IWS1 complex (2):
Soltu.DM.10G026350, Soltu.DM.06G018870

Regulatory protein *(MINIYO) (1):
Soltu.DM.01G051490

TFIIs factor (2):
Soltu.DM.03G013390 Soltu.DM.05G022230

MapMan bin: RNA biosynthesis > RNA polymerase II-dependent transcription > transcription elongation
Identifier: 14.3.5
Parent bin: RNA biosynthesis > RNA polymerase II-dependent transcription
Child terms with annotated genes: RNA biosynthesis > RNA polymerase II-dependent transcription > transcription elongation > regulatory protein *(ELF1) (4); RNA biosynthesis > RNA polymerase II-dependent transcription > transcription elongation > PAF1C transcription initiation and elongation complex (7); RNA biosynthesis > RNA polymerase II-dependent transcription > transcription elongation > ELONGATOR transcription elongation complex (7); RNA biosynthesis > RNA polymerase II-dependent transcription > transcription elongation > SPT4-SPT5 transcription elongation complex (2); RNA biosynthesis > RNA polymerase II-dependent transcription > transcription elongation > SPT6-IWS1 transcription elongation complex (2); RNA biosynthesis > RNA polymerase II-dependent transcription > transcription elongation > regulatory protein *(MINIYO) (1); RNA biosynthesis > RNA polymerase II-dependent transcription > transcription elongation > TFIIs transcription elongation factor (2)
